One subsystem of Gut microbiome atlas model msp_0495, a genome-scale metabolic model of unclassified Prevotellaceae (metagenomic species pangenome msp_0495): 11 reactions.
The model file names no subsystems; reactions are grouped by the subsystem or pathway that their identifiers have in BiGG, VMH, KEGG or MetaCyc, so a group may be only a fragment of its pathway.

1. Malonyl-CoA:pyruvate carboxyltransferase, EC 2.1.3.1
   Pyruvate + Malonyl-CoA <=> Acetyl-CoA + Oxaloacetate  (cytosol)

2. Acetoacetyl-CoA:acetate CoA-transferase, EC 2.8.3.8
   Acetate + Acetoacetyl-CoA <=> Acetyl-CoA + Acetoacetate  (cytosol)

3. Propinol adenylate:CoA ligase (AMP-forming), EC 6.2.1.1, 6.2.1.17
   CoA + Propionyladenylate => AMP + Propionyl-CoA  (cytosol)

4. acetyl-CoA:phosphate acetyltransferase, EC 2.3.1.8
   Phosphate + H+ + Propionyl-CoA <=> CoA + Propionyl phosphate  (cytosol)

5. ATP:acetate phosphotransferase, EC 2.7.2.1, 2.7.2.15
   ADP + Propionyl phosphate => ATP + H+ + Propionate  (cytosol)

6. Propanoyl-CoA:(acceptor) 2,3-oxidoreductase, EC 1.3.99.3
   Propionyl-CoA + Electron-transferring flavoprotein <=> Acrylyl-CoA + Reduced electron-transferring flavoprotein  (cytosol)

7. Glycerone-phosphate phospho-lyase, EC 4.2.3.3
   Glycerone-phosphate => Phosphate + H+ + 2-Oxopropanal  (cytosol)

8. aldose reductase (methylglyoxal), EC 1.1.1.-
   NADPH + H+ + 2-Oxopropanal => NADP + Acetol  (cytosol)

9. Propanoate:CoA ligase (AMP-forming), EC 6.2.1.1, 6.2.1.17
   PPi + Propionyladenylate => ATP + H+ + Propionate  (cytosol)

10. Propane-1,2-diol:NAD+ oxidoreductase, EC 1.1.1.77
   NADH + H+ + L-Lactaldehyde => NAD + 1,2-Propanediol  (cytosol)

11. Acetyl-CoA:formate C-acetyltransferase, EC 2.3.1.54
   CoA + 2-Oxobutyrate => Formate + Propionyl-CoA  (cytosol)

Subsystem: Propanoate metabolism